L-threonine biosynthesis in Microbotryum silenes-dioicae

Class: Amino-acid biosynthesis. Proteins placed by automatic annotation (unreviewed entries).

Sub-pathway: L-threonine from L-aspartate
Step 3 of 5: homoserine dehydrogenase (EC 1.1.1.3). Genes: BQ5605_C014g07645 (BQ5605_C014G07645, A0A2X0LU38)
  L-homoserine + NADP(+) = L-aspartate 4-semialdehyde + NADPH + H(+) [RHEA:15761]
Step 4 of 5: homoserine kinase (EC 2.7.1.39). Genes: BQ5605_C021g09384 (BQ5605_C021G09384, A0A2X0ND78)
  L-homoserine + ATP = O-phospho-L-homoserine + ADP + H(+) [RHEA:13985]

Not placed at a step:
Other members. Genes: BQ5605_C014g07662 (BQ5605_C014G07662, A0A2X0LYS3)
